Pathway: Aminoacyl-tRNA biosynthesis - Streptomyces tanashiensis
KEGG pathway staa00970
Organism: Streptomyces tanashiensis (Prokaryotes > Bacteria > Actinomycetota > Streptomyces)
Derived from the reference map by orthology, which does not show that the pathway is active here.
Class: Genetic Information Processing > Translation

[Reactions]
* L-Tyrosine => L-Tyrosyl-tRNA(Tyr). ATP + L-Tyrosine + tRNA(Tyr) <=> AMP + Diphosphate + L-Tyrosyl-tRNA(Tyr) (R02918, EC 6.1.1.1). Catalysed by tyrosyl-tRNA synthetase: tyrS (LDH80_30225).
* L-Alanine => L-Alanyl-tRNA. ATP + L-Alanine + tRNA(Ala) <=> AMP + Diphosphate + L-Alanyl-tRNA (R03038, EC 6.1.1.7). Catalysed by alanyl-tRNA synthetase: alaS (LDH80_32060).
* L-Arginine => L-Arginyl-tRNA(Arg). ATP + L-Arginine + tRNA(Arg) <=> AMP + Diphosphate + L-Arginyl-tRNA(Arg) (R03646, EC 6.1.1.19). Catalysed by arginyl-tRNA synthetase: argS (LDH80_22705), LDH80_13500.
* L-Asparagine => L-Asparaginyl-tRNA(Asn). ATP + L-Asparagine + tRNA(Asn) <=> AMP + Diphosphate + L-Asparaginyl-tRNA(Asn) (R03648, EC 6.1.1.22). Catalysed by asparaginyl-tRNA synthetase: LDH80_04280.
* L-Asparaginyl-tRNA(Asn) => L-Aspartyl-tRNA(Asn). L-Asparaginyl-tRNA(Asn) + L-Glutamate + Orthophosphate + ADP <=> L-Aspartyl-tRNA(Asn) + L-Glutamine + ATP + H2O (R04212, EC 6.3.5.6). Catalysed by aspartyl-tRNA(Asn)/glutamyl-tRNA(Gln) amidotransferase subunit A: gatA (LDH80_12815); aspartyl-tRNA(Asn)/glutamyl-tRNA(Gln) amidotransferase subunit B: gatB (LDH80_12805); aspartyl-tRNA(Asn)/glutamyl-tRNA(Gln) amidotransferase subunit C: gatC (LDH80_12820).
* L-Cysteine => L-Cysteinyl-tRNA(Cys). ATP + L-Cysteine + tRNA(Cys) <=> AMP + Diphosphate + L-Cysteinyl-tRNA(Cys) (R03650, EC 6.1.1.16). Catalysed by cysteinyl-tRNA synthetase: cysS (LDH80_18575).
* Glutaminyl-tRNA => L-Glutamyl-tRNA(Gln). Glutaminyl-tRNA + L-Glutamate + Orthophosphate + ADP <=> L-Glutamyl-tRNA(Gln) + L-Glutamine + ATP + H2O (R03905, EC 6.3.5.7). Catalysed by aspartyl-tRNA(Asn)/glutamyl-tRNA(Gln) amidotransferase subunit A: gatA; aspartyl-tRNA(Asn)/glutamyl-tRNA(Gln) amidotransferase subunit B: gatB; aspartyl-tRNA(Asn)/glutamyl-tRNA(Gln) amidotransferase subunit C: gatC.
* Glycine => Glycyl-tRNA(Gly). ATP + Glycine + tRNA(Gly) <=> AMP + Diphosphate + Glycyl-tRNA(Gly) (R03654, EC 6.1.1.14). Catalysed by glycyl-tRNA synthetase: LDH80_26750.
* L-Histidine => L-Histidyl-tRNA(His). ATP + L-Histidine + tRNA(His) <=> AMP + Diphosphate + L-Histidyl-tRNA(His) (R03655, EC 6.1.1.21). Catalysed by histidyl-tRNA synthetase: hisS (LDH80_32025).
* L-Isoleucine => L-Isoleucyl-tRNA(Ile). ATP + L-Isoleucine + tRNA(Ile) <=> AMP + Diphosphate + L-Isoleucyl-tRNA(Ile) (R03656, EC 6.1.1.5). Catalysed by isoleucyl-tRNA synthetase: ileS (LDH80_28875).
* L-Leucine => L-Leucyl-tRNA. ATP + L-Leucine + tRNA(Leu) <=> AMP + Diphosphate + L-Leucyl-tRNA (R03657, EC 6.1.1.4). Catalysed by leucyl-tRNA synthetase: leuS (LDH80_26440).
* L-Lysine => L-Lysyl-tRNA. ATP + L-Lysine + tRNA(Lys) <=> AMP + Diphosphate + L-Lysyl-tRNA (R03658, EC 6.1.1.6). Catalysed by lysyl-tRNA synthetase, class I: lysS (LDH80_22710); lysyl-tRNA synthetase, class II: LDH80_22310, LDH80_28380.
* L-Methionine => L-Methionyl-tRNA. ATP + L-Methionine + tRNA(Met) <=> AMP + Diphosphate + L-Methionyl-tRNA (R03659, EC 6.1.1.10). Catalysed by methionyl-tRNA synthetase: metG (LDH80_20815), LDH80_18010, LDH80_22045.
* L-Methionyl-tRNA + 10-Formyltetrahydrofolate <=> Tetrahydrofolate + N-Formylmethionyl-tRNA (R03940, EC 2.1.2.9). Catalysed by methionyl-tRNA formyltransferase: fmt (LDH80_32205).
* L-Phenylalanine => L-Phenylalanyl-tRNA(Phe). ATP + L-Phenylalanine + tRNA(Phe) <=> AMP + Diphosphate + L-Phenylalanyl-tRNA(Phe) (R03660, EC 6.1.1.20). Catalysed by phenylalanyl-tRNA synthetase alpha chain: pheS (LDH80_31545); phenylalanyl-tRNA synthetase beta chain: pheT (LDH80_31550).
* L-Proline => L-Prolyl-tRNA(Pro). ATP + L-Proline + tRNA(Pro) <=> AMP + Diphosphate + L-Prolyl-tRNA(Pro) (R03661, EC 6.1.1.15). Catalysed by prolyl-tRNA synthetase: LDH80_11910.
* L-Serine => L-Seryl-tRNA(Ser). ATP + L-Serine + tRNA(Ser) <=> AMP + Diphosphate + L-Seryl-tRNA(Ser) (R03662, EC 6.1.1.11). Catalysed by seryl-tRNA synthetase: serS (LDH80_19415), serS (LDH80_19955).
* L-Threonine => L-Threonyl-tRNA(Thr). ATP + L-Threonine + tRNA(Thr) <=> AMP + Diphosphate + L-Threonyl-tRNA(Thr) (R03663, EC 6.1.1.3). Catalysed by threonyl-tRNA synthetase: thrS (LDH80_31905).
* L-Tryptophan => L-Tryptophanyl-tRNA(Trp). ATP + L-Tryptophan + tRNA(Trp) <=> AMP + Diphosphate + L-Tryptophanyl-tRNA(Trp) (R03664, EC 6.1.1.2). Catalysed by tryptophanyl-tRNA synthetase: trpS (LDH80_16010), trpS (LDH80_35755).
* L-Valine => L-Valyl-tRNA(Val). ATP + L-Valine + tRNA(Val) <=> AMP + Diphosphate + L-Valyl-tRNA(Val) (R03665, EC 6.1.1.9). Catalysed by valyl-tRNA synthetase: LDH80_26205.
* L-Aspartate => L-Aspartyl-tRNA(Asp). tRNA(Asp) + L-Aspartate + ATP <=> L-Aspartyl-tRNA(Asp) + Diphosphate + AMP (R05577, EC 6.1.1.12). Catalysed by aspartyl-tRNA synthetase: aspS (LDH80_20805).
* L-Glutamate => L-Glutamyl-tRNA(Glu). tRNA(Glu) + L-Glutamate + ATP <=> L-Glutamyl-tRNA(Glu) + Diphosphate + AMP (R05578, EC 6.1.1.17). Catalysed by glutamyl-tRNA synthetase: LDH80_11470, gltX (LDH80_12505).
* L-Serine => L-Seryl-tRNA(Sec). ATP + L-Serine + tRNA(Sec) <=> AMP + Diphosphate + L-Seryl-tRNA(Sec) (R08218, EC 6.1.1.11). Catalysed by seryl-tRNA synthetase: serS.

[Other genes on the map]
* LDH80_23430: tRNA-Ala [K14218]
* LDH80_20415: tRNA-Ala [K14218]
* LDH80_19770: tRNA-Arg [K14219]
* LDH80_25850: tRNA-Arg [K14219]
* LDH80_19230: tRNA-Asp [K14221]
* LDH80_24850: tRNA-Cys [K14222]
* LDH80_23770: tRNA-Gln [K14223]
* LDH80_12475: tRNA-Glu [K14224]
* LDH80_19305: tRNA-Gly [K14225]
* LDH80_20385: tRNA-Ile [K14227]
* LDH80_25055: tRNA-Leu [K14228]
* LDH80_29285: tRNA-Leu [K14228]
* LDH80_24085: tRNA-Leu [K14228]
* LDH80_19170: tRNA-Lys [K14229]
* LDH80_19205: tRNA-Phe [K14231]
* LDH80_19870: tRNA-Ser [K14233]
* LDH80_19775: tRNA-Ser [K14233]
* LDH80_19640: tRNA-Ser [K14233]
* LDH80_16935: tRNA-Thr [K14234]
* LDH80_01600: tRNA-Trp [K14235]
* LDH80_27360: tRNA-Val [K14237]
* LDH80_31885: tRNA-Val [K14237]
